Pentose phosphate pathway in unclassified Bilophila (metagenomic species pangenome msp_0253)
Subsystem of Gut microbiome atlas model msp_0253, a genome-scale metabolic model of unclassified Bilophila (metagenomic species pangenome msp_0253). It holds 15 reactions.
The model file names no subsystems; reactions are grouped by the subsystem or pathway that their identifiers have in BiGG, VMH, KEGG or MetaCyc, so a group may be only a fragment of its pathway.

- ATP + D-Ribose -> ADP + ribose-5-phosphate in the cytosol. ATP:D-ribose 5-phosphotransferase (EC 2.7.1.15), no gene assigned.
- ATP + ribose-5-phosphate -> AMP + PRPP in the cytosol. ATP:D-ribose-5-phosphate pyrophosphotransferase (EC 2.7.6.1), no gene assigned.
- ATP + Ribose 1,5-bisphosphate <-> ADP + PRPP in the cytosol. ATP:ribose-1,5-bisphosphate phosphotransferase (EC 2.7.4.23), no gene assigned.
- ribose-5-phosphate <-> D-Ribulose5-phosphate in the cytosol. D-Ribose-5-phosphate ketol-isomerase (EC 5.3.1.6), no gene assigned.
- D-Ribulose5-phosphate <-> D-Xylulose5-phosphate in the cytosol. D-Ribulose-5-phosphate 3-epimerase (EC 5.1.3.1), no gene assigned.
- Ribose 1-phosphate <-> ribose-5-phosphate in the cytosol. D-Ribose 1,5-phosphomutase (EC 5.4.2.2, 5.4.2.7), no gene assigned.
- deoxyribose-5-phosphate <-> Acetaldehyde + Glyceraldehyde3-phosphate in the cytosol. 2-Deoxy-D-ribose-5-phosphate acetaldehyde-lyase (EC 4.1.2.4), no gene assigned.
- Glyceraldehyde3-phosphate + Sedoheptulose7-phosphate -> ribose-5-phosphate + D-Xylulose5-phosphate in the cytosol. Sedoheptulose-7-phosphate:D-glyceraldehyde-3-phosphate (EC 2.2.1.1), no gene assigned.
- 2-Keto-3-deoxy-6-phosphogluconate <-> Pyruvate + Glyceraldehyde3-phosphate in the cytosol. 2-dehydro-3-deoxy-D-gluconate-6-phosphate (EC 4.1.2.14), no gene assigned.
- NAD + beta-D-Glucose <-> NADH + H+ + Gluconolactone in the cytosol. beta-D-Glucose:NAD+ 1-oxoreductase (EC 1.1.1.47), no gene assigned.
- NADP + beta-D-Glucose <-> NADPH + H+ + Gluconolactone in the cytosol. beta-D-Glucose:NADP+ 1-oxoreductase (EC 1.1.1.47), no gene assigned.
- H2O + 6-phospho-D-glucono-1-5-lactone -> H+ + 6-Phospho-D-gluconate in the cytosol. 6-Phospho-D-glucono-1,5-lactone lactonohydrolase (EC 3.1.1.31), no gene assigned.
- ADP + deoxyribose-5-phosphate <-> ATP + Thyminose in the cytosol. Deoxyribokinase (EC 2.7.1.15), no gene assigned.
- H2O + D-Glyceraldehyde + Oxidizedferredoxin <-> H+ + Glycerate + Reducedferredoxin in the cytosol. glyceraldehyde ferredoxin oxidoreductase (EC 1.2.7.5), no gene assigned.
- ATP + Glycerate -> ADP + 2-Phospho-D-glycerate in the cytosol. glycerate kinase (EC 2.7.1.31), no gene assigned.